Glycolysis in Intestinibaculum porci

Class: Carbohydrate degradation. Proteins placed by automatic annotation (unreviewed entries).

Sub-pathway: D-glyceraldehyde 3-phosphate and glycerone phosphate from D-glucose
Step 2 of 4: glucose-6-phosphate isomerase (EC 5.3.1.9). Genes: pgi (SG0102_20510, A0A3G9J7F0)
  alpha-D-glucose 6-phosphate = beta-D-fructose 6-phosphate [RHEA:11816]
Step 3 of 4: diphosphate--fructose-6-phosphate 1-phosphotransferase (EC 2.7.1.90). Genes: pfp (SG0102_20850, A0A3G9JMA2)
  beta-D-fructose 6-phosphate + diphosphate = beta-D-fructose 1,6-bisphosphate + phosphate + H(+) [RHEA:13613]
Step 3 of 4: 6-phosphofructokinase (EC 2.7.1.11). Genes: pfkA_1 (SG0102_12010, A0A3G9J506), pfkA_3 (SG0102_25160, A0A3G9JB01), pfkA_2 (SG0102_16270, A0A3G9JNX8)
  beta-D-fructose 6-phosphate + ATP = beta-D-fructose 1,6-bisphosphate + ADP + H(+) [RHEA:16109]

Sub-pathway: D-glyceraldehyde 3-phosphate from glycerone phosphate
Step 1 of 1: triose-phosphate isomerase (EC 5.3.1.1). Genes: tpi (SG0102_06590, A0A3G9JBJ1)
  D-glyceraldehyde 3-phosphate = dihydroxyacetone phosphate [RHEA:18585]

Sub-pathway: pyruvate from D-glyceraldehyde 3-phosphate
Step 2 of 5: phosphoglycerate kinase (EC 2.7.2.3). Genes: pgk (SG0102_06580, A0A3G9JSB4)
  (2R)-3-phosphoglycerate + ATP = (2R)-3-phospho-glyceroyl phosphate + ADP [RHEA:14801]
Step 3 of 5: phosphoglycerate mutase (2,3-diphosphoglycerate-dependent) (EC 5.4.2.11); phosphoglycerate mutase (2,3-diphosphoglycerate-independent) (EC 5.4.2.12). Genes: gpmI (SG0102_05480, A0A3G9JS10)
  (2R)-2-phosphoglycerate = (2R)-3-phosphoglycerate [RHEA:15901]
Step 4 of 5: phosphopyruvate hydratase (EC 4.2.1.11). Genes: eno (SG0102_26450, A0A3G9JNY1)
  (2R)-2-phosphoglycerate = phosphoenolpyruvate + H2O [RHEA:10164]
Step 5 of 5: pyruvate kinase (EC 2.7.1.40). Genes: pyk (SG0102_12020, A0A3G9JPT9)
  pyruvate + ATP = phosphoenolpyruvate + ADP + H(+) [RHEA:18157]

Not placed at a step:
Other members. Genes: pfkA3 (SG0102_25530, A0A3G9JXC2)
